Hyaluronan biosynthesis in Merops nubicus

Class: Glycan biosynthesis. Proteins placed by automatic annotation (unreviewed entries).

Member: hyaluronan synthase (EC 2.4.1.212). Genes: N331_01940 (A0A091QTI3)
  N-acetyl-beta-D-glucosaminyl-(1->4)-[hyaluronan](n) + UDP-alpha-D-glucuronate = [hyaluronan](n+1) + UDP + H(+) [RHEA:12528]
  [hyaluronan](n) + UDP-N-acetyl-alpha-D-glucosamine = N-acetyl-beta-D-glucosaminyl-(1->4)-[hyaluronan](n) + UDP + H(+) [RHEA:20465]
